Oxalate degradation in Bradyrhizobium niftali

Class: Metabolic intermediate degradation. Proteins placed by automatic annotation (unreviewed entries).

Sub-pathway: CO(2) and formate from oxalate
Step 1 of 2: formyl-CoA transferase (EC 2.8.3.16). Genes: frc (E4K65_01575, A0A4Y9M6K2)
  formyl-CoA + oxalate = oxalyl-CoA + formate [RHEA:16545]
